Pantothenate/CoA biosynthesis in Rahnella aceris Y9602

Genome GCF_000187705.1 (Gammaproteobacteria); 9 of 13 orthologous groups present.

- PanB, Ketopantoate hydroxymethyltransferase (COG0413; EC 2.1.2.11): RAHAQ_RS18210 (WP_013576949.1, 264 aa)
  (6R)-5,10-methylene-5,6,7,8-tetrahydrofolate + 3-methyl-2-oxobutanoate + H2O = 2-dehydropantoate + (6S)-5,6,7,8-tetrahydrofolate
- PanE, Ketopantoate reductase (COG1893; EC 1.1.1.169): RAHAQ_RS16715 (WP_013576654.1, 303 aa), RAHAQ_RS23155 (WP_013577908.1, 296 aa), RAHAQ_RS23730 (WP_013578024.1, 307 aa)
  (R)-pantoate + NADP(+) = 2-dehydropantoate + NADPH + H(+)
- PanD, Aspartate 1-decarboxylase (COG0853; EC 4.1.1.11): RAHAQ_RS18220 (WP_013576951.1, 126 aa)
  L-aspartate + H(+) = beta-alanine + CO2
- GadA, Aspartate 1-decarboxylase (COG0076; EC 4.1.1.11): RAHAQ_RS09960 (WP_013575312.1, 522 aa), RAHAQ_RS24275 (WP_013578132.1, 490 aa)
  L-aspartate + H(+) = beta-alanine + CO2
- PanC, Pantothenate synthetase (pantoate--beta-alanine ligase, AMP-forming) (COG0414; EC 6.3.2.1): RAHAQ_RS18215 (WP_013576950.1, 284 aa)
  (R)-pantoate + beta-alanine + ATP = (R)-pantothenate + AMP + diphosphate + H(+)
- CoaA, Pantothenate kinase (COG1072; EC 2.7.1.33): RAHAQ_RS20600 (WP_013577417.1, 316 aa)
  (R)-pantothenate + ATP = (R)-4'-phosphopantothenate + ADP + H(+)
- CoaBC, Phosphopantothenoylcysteine synthetase (COG0452; EC 4.1.1.36;EC 6.3.2.5): RAHAQ_RS21740 (WP_013577626.1, 405 aa)
  N-[(R)-4-phosphopantothenoyl]-L-cysteine + H(+) = (R)-4'-phosphopantetheine + CO2; (R)-4'-phosphopantothenate + L-cysteine + CTP = N-[(R)-4-phosphopantothenoyl]-L-cysteine + CMP + diphosphate + H(+)
- CoaD, Phosphopantetheine adenylyltransferase (COG0669; EC 2.7.7.3): RAHAQ_RS21715 (WP_013577623.1, 160 aa)
  (R)-4'-phosphopantetheine + ATP + H(+) = 3'-dephospho-CoA + diphosphate
- CoaE, Dephospho-CoA kinase (COG0237; EC 2.7.1.24): RAHAQ_RS18455 (WP_013576997.1, 198 aa)
  3'-dephospho-CoA + ATP = ADP + CoA + H(+)
Not found in this genome: aPPS (COG1701), PanK (COG5146), PoK (COG1829), CAB4 (COG1019)
